A KEGG organism pathway
Organism: Vibrio diabolicus (Prokaryotes > Bacteria > other Gammaproteobacteria > Vibrio)
Genes are placed on KEGG's reference pathway by orthology. The organism may not use every step.

Reaction sequence 1 (genes listed for only part of it)
1. D-Glucose 1-phosphate => dTDP-glucose. dTTP + D-Glucose 1-phosphate <=> Diphosphate + dTDP-glucose (R02328, EC 2.7.7.24). Catalysed by glucose-1-phosphate thymidylyltransferase: rfbA (AL552_09345).
2. dTDP-glucose => dTDP-4-oxo-6-deoxy-D-glucose. dTDP-glucose <=> dTDP-4-oxo-6-deoxy-D-glucose + H2O (R06513, EC 4.2.1.46). Catalysed by dTDP-glucose 4,6-dehydratase: rfbB (AL552_09340).
3. dTDP-4-oxo-6-deoxy-D-glucose => dTDP-4-dehydro-beta-L-rhamnose. Reaction R06514. No gene is listed for this step.
4. dTDP-4-dehydro-beta-L-rhamnose => dTDP-L-rhamnose. Reaction R02777. No gene is listed for this step.

Compounds on the reference map, across all species
D-Glucose 1-phosphate; dTDP-4-dehydro-beta-L-rhamnose; dTDP-glucose; dTDP-6-deoxy-beta-L-talose; dTDP-L-rhamnose; dTDP-4-amino-4,6-dideoxy-D-glucose; dTDP-D-glucuronate; dTDP-3,4-dioxo-2,6-dideoxy-D-glucose; dTDP-D-fucose; dTDP-4-dimethylamino-4,6-dideoxy-5-C-methyl-D-allose; dTDP-4-oxo-5-C-methyl-L-rhamnose; dTDP-4-amino-4,6-dideoxy-5-C-methyl-D-allose; dTDP-4-oxo-6-deoxy-D-glucose; dTDP-3-oxo-6-deoxy-D-glucose; dTDP-3-oxo-4,6-dideoxy-D-glucose; dTDP-3-amino-3,4,6-trideoxy-D-glucose; dTDP-D-desosamine; dTDP-6-deoxy-D-allose; dTDP-3-methyl-4-oxo-2,6-dideoxy-L-allose; dTDP-L-mycarose; Maltol; dTDP-L-megosamine; dTDP-L-olivose; dTDP-L-oleandrose; dTDP-4-oxo-2,6-dideoxy-D-glucose; dTDP-3-amino-3,6-dideoxy-D-glucose; dTDP-4-oxo-6-deoxy-D-allose; dTDP-4-oxo-2,6-dideoxy-L-mannose; dTDP-4-oxo-2,6-dideoxy-D-allose; dTDP-D-mycaminose; dTDP-3-amino-2,3,6-trideoxy-4-keto-D-glucose; dTDP-5-dimethyl-L-lyxose; dTDP-3-oxo-2,6-dideoxy-D-glucose; dTDP-2,6-dideoxy-D-kanosamine; dTDP-D-angolosamine; dTDP-4-oxo-2,3,6-trideoxy-D-glucose; dTDP-4-amino-2,3,4,6-tetradeoxy-D-glucose; dTDP-D-forosamine; dTDP-3-methyl-4-oxo-2,6-dideoxy-D-glucose; dTDP-3-amino-3,6-dideoxy-alpha-D-galactopyranose; dTDP-3-dimethylamino-3,6-dideoxy-alpha-D-galactopyranose; dTDP-3-dehydro-6-deoxy-alpha-D-galactopyranose; dTDP-3-acetamido-3,6-dideoxy-alpha-D-galactopyranose; dTDP-alpha-D-fucofuranose; dTDP-3-O-methyl-4-oxo-2,6-dideoxy-L-mannose; dTDP-3-N,N-dimethylamino-2,3,6-trideoxy-4-keto-D-glucose; dTDP-3-N,N-dimethylamino-4-oxo-2,3,6-trideoxy-L-allose; dTDP-4-hydroxyamino-4,6-dideoxy-alpha-D-glucose; dTDP-4-deoxy-4-thio-alpha-D-digitoxose; dTDP-3-O-methyl-beta-L-rhamnose; dTDP-4-oxo-alpha-D-xylose; dTDP-4-oxo-2-deoxy-alpha-D-pentos-2-ene; dTDP-4-oxo-2-deoxy-beta-L-xylose; dTDP-4-amino-2,4-dideoxy-beta-L-xylose; dTDP-4-methylamino-2,4-dideoxy-beta-L-xylose; dTDP-4-ethylamino-3-O-methyl-2,4-dideoxy-L-threo-pentopyranose; dTDP-3-methyl-4-oxo-alpha-D-ribopyranose; dTDP-madurosamine

This pathway is Polyketide sugar unit biosynthesis - Vibrio diabolicus.
KEGG pathway vdb00523
Class: Metabolism > Metabolism of terpenoids and polyketides

Related pathways
Novobiocin biosynthesis; Amino sugar and nucleotide sugar metabolism; Streptomycin biosynthesis
